Organism: Jiella pelagia HL-NP1, genome GCF_026898155.1 (Alphaproteobacteria); 12 of 23 orthologous groups of one pathway present.

- AroQ, 3-dehydroquinate dehydratase (COG0757; EC 4.2.1.10): OH818_RS23340 (WP_268880731.1, 149 aa)
- AroE, Shikimate 5-dehydrogenase (COG0169; EC 1.1.1.25): OH818_RS01060 (WP_268879221.1, 270 aa), OH818_RS05940 (WP_268882176.1, 293 aa), OH818_RS11480 (WP_268883094.1, 325 aa), OH818_RS19275 (WP_268880079.1, 266 aa)
- AroK, Shikimate kinase (COG0703; EC 2.7.1.71): OH818_RS08895 (WP_268882666.1, 193 aa)
- AroA, 5-enolpyruvylshikimate-3-phosphate synthase (COG0128; EC 2.5.1.19): OH818_RS07455 (WP_268882421.1, 450 aa)
- AroC, Chorismate synthase (COG0082; EC 4.2.3.5): OH818_RS18450 (WP_268879947.1, 366 aa)
- PheA, Chorismate mutase (COG1605; EC 5.4.99.5): OH818_RS27760 (WP_268881395.1, 263 aa)
- TyrA, Prephenate dehydrogenase (COG0287; EC 1.3.1.12): OH818_RS27770 (WP_268881397.1, 312 aa)
- TrpE, Anthranilate/para-aminobenzoate synthases component I (COG0147): OH818_RS05180 (WP_268883629.1, 488 aa), OH818_RS05185 (WP_268882059.1, 265 aa)
- PabA, Anthranilate/para-aminobenzoate synthase component II (glutamine amidotransferase) (COG0512): OH818_RS05180 (WP_268883629.1, 488 aa)
- TrpD, Anthranilate phosphoribosyltransferase glycosyltransferase domain (COG0547; EC 2.4.2.18): OH818_RS08315 (WP_268882577.1, 343 aa)
- TrpF, Phosphoribosylanthranilate isomerase (COG0135; EC 5.3.1.24): OH818_RS09765 (WP_268882806.1, 221 aa)
- TrpA, Tryptophan synthase alpha chain (COG0159; EC 4.2.1.20): OH818_RS09740 (WP_268882802.1, 275 aa)
Not found in this genome: AroGA (COG2876), AroG1 (COG0722), AroG2 (COG3200), AroB (COG0337), AroD (COG0710), AroK2 (COG1685), AroH (COG4401), PheA2 (COG0077), TrpC (COG0134), TrpB (COG0133), TrpB2 (COG1350)

Pathway or system: Aromatic amino acid biosynthesis.
